Gut microbiome atlas model msp_0219: Vitamin B6 metabolism
Organism: unclassified Bacteroides (metagenomic species pangenome msp_0219)
9 reactions.
The model file names no subsystems; reactions are grouped by the subsystem or pathway that their identifiers have in BiGG, VMH, KEGG or MetaCyc, so a group may be only a fragment of its pathway.

- ATP + Pyridoxal → ADP + Pyridoxal phosphate in the cytosol. ATP:pyridoxal 5'-phosphotransferase (EC 2.7.1.35), no gene assigned.
- ATP + Pyridoxol → ADP + Pyridoxine phosphate in the cytosol. ATP:pyridoxal 5'-phosphotransferase (EC 2.7.1.35), no gene assigned.
- ATP + PM → ADP + Pyridoxamine phosphate in the cytosol. ATP:pyridoxal 5'-phosphotransferase (EC 2.7.1.35), no gene assigned.
- NAD + 4-Phosphoerythronate ⇌ NADH + H+ + 2-Oxo-3-hydroxy-4-phosphobutanoate in the cytosol. 4-phospho-D-erythronate:NAD+ 2-oxidoreductase (EC 1.1.1.290), no gene assigned.
- 2-Oxoglutarate + 4-(Phosphonooxy)-threonine ⇌ L-Glutamate + 2-Oxo-3-hydroxy-4-phosphobutanoate in the cytosol. O-Phospho-4-hydroxy-L-threonine:2-oxoglutarate aminotransferase (EC 2.6.1.52), no gene assigned.
- H2O + 4-(Phosphonooxy)-threonine → Phosphate + H+ + 4-Hydroxy-L-threonine in the cytosol. O-Phospho-4-hydroxy-L-threonine phospho-lyase (adding water) (EC 4.2.3.1), no gene assigned.
- NAD + 4-(Phosphonooxy)-threonine ⇌ NADH + H+ + 2-Amino-3-oxo-4-phosphonooxybutyrate in the cytosol. NAD-dependent threonine 4-phosphate dehydrogenase (EC 1.1.1.262), no gene assigned.
- H+ + 2-Amino-3-oxo-4-phosphonooxybutyrate → CO2 + 3-Amino-2-oxopropyl phosphate in the cytosol. rxn05116, no gene assigned.
- 1-deoxy-D-xylulose5-phosphate + 3-Amino-2-oxopropyl phosphate → 2 H2O + Phosphate + 2 H+ + Pyridoxine phosphate in the cytosol. pyridoxine 5'-phosphate synthase (EC 2.6.99.2), no gene assigned.